Organism: Fragaria vesca subsp. Vesca
Source: Fvesca_vescaCyc enzyme list, placed on PMN pathways by enzyme name (computationally predicted pathway/genome database)

Reaction steps:
1. glyoxylate + L-alanine <=> glycine + pyruvate (EC 2.6.1.44)
   enzyme: serine--pyruvate aminotransferase, encoded by FvH4_3g28090, FvH4_4g25450, FvH4_6g10440, FvH4_1g21920

Genes (4): FvH4_3g28090, FvH4_4g25450, FvH4_6g10440, FvH4_1g21920

Pathway name: glycine biosynthesis III

Identifier: GLYSYN-ALA-PWY
Pathway class: Glycine Biosynthesis
Evidence in the reference record: computational

Summary (from the reference record of this pathway):
General Background

Saccharomyces cerevisiae can biosynthesize glycine via three different pathways.

When the cells are grown with glucose as the carbon source, two alternative pathways operate. In one pathway L-threonine aldolase, encoded by GLY1, produces glycine from L-threonine (which is produced from the glycolytic intermediate oxaloacetate) (see glycine biosynthesis IV). In the other pathway glycine is formed from L-serine (a product of 3-phospho-D-glycerate, another glycolytic intermediate) via two serine hydroxymethyltransferases - a cytosolic enzyme (SHMT2) and a mitochondrial enzyme (SHMT1) (see glycine biosynthesis I). The two isoforms are reported to work in opposite directions, depending on the culture conditions [PMID 9398220].

When the cells are grown with a non-fermentable carbon source, such as ethanol and acetate, glycine is produced from glyoxylate, a product of the glyoxylate cycle, by the enzyme alanine--glyoxylate aminotransferase 1 (see glycine biosynthesis III).

About This Pathway

alanine--glyoxylate aminotransferase 1 is one of three different enzymes used for glycine synthesis in Saccharomyces cerevisiae. This enzyme is active only during growth on non-fermentable carbon sources, and enables Saccharomyces cerevisiae to grow on ethanol as sole carbon source, by alleviating the need for glycolytic intermediates as the precursors for glycine [PMID 14745783].

Alanine--glyoxylate transaminase is widely distributed, and has been documented in archaea, bacteria and eukaryota.
